Organism: Mycetocola lacteus. Proteins placed by automatic annotation (unreviewed entries).

Sub-pathway: L-leucine from 3-methyl-2-oxobutanoate
Step 1 of 4: 2-isopropylmalate synthase (EC 2.3.3.13). Genes: leuA (D9V34_10305, A0A3L7AS05)
  3-methyl-2-oxobutanoate + acetyl-CoA + H2O = (2S)-2-isopropylmalate + CoA + H(+) [RHEA:21524]
Step 2 of 4: 3-isopropylmalate dehydratase (EC 4.2.1.33). Genes: leuD (D9V34_12070, A0A3L7AM42), leuC (D9V34_12075, A0A3L7APF3)
  (2R,3S)-3-isopropylmalate = (2S)-2-isopropylmalate [RHEA:32287]
Step 3 of 4: 3-isopropylmalate dehydrogenase (EC 1.1.1.85). Genes: leuB (D9V34_00105, A0A3L7AK76)
  (2R,3S)-3-isopropylmalate + NAD(+) = 4-methyl-2-oxopentanoate + CO2 + NADH [RHEA:32271]
Step 4 of 4: branched-chain-amino-acid transaminase (EC 2.6.1.42). Genes: D9V34_00100 (A0A3L7AXZ6)
  L-isoleucine + 2-oxoglutarate = (S)-3-methyl-2-oxopentanoate + L-glutamate [RHEA:24801]
  L-leucine + 2-oxoglutarate = 4-methyl-2-oxopentanoate + L-glutamate [RHEA:18321]
  L-valine + 2-oxoglutarate = 3-methyl-2-oxobutanoate + L-glutamate [RHEA:24813]

Pathway: L-leucine biosynthesis (amino-acid biosynthesis) in Mycetocola lacteus.
